Coenzyme A biosynthesis in Lentilactobacillus farraginis DSM 18382 = JCM 14108

Class: Cofactor biosynthesis. Proteins placed by automatic annotation (unreviewed entries).

Sub-pathway: CoA from (R)-pantothenate
Step 1 of 5: pantothenate kinase (EC 2.7.1.33). Genes: coaA (FD41_GL001071, X0PJ86)
  (R)-pantothenate + ATP = (R)-4'-phosphopantothenate + ADP + H(+) [RHEA:16373]
Step 3 of 5: phosphopantothenoylcysteine decarboxylase (EC 4.1.1.36); phosphopantothenate--cysteine ligase (CTP) (EC 6.3.2.5). Genes: coaBC (FD41_GL002446, A0A0R1W1H2)
  N-[(R)-4-phosphopantothenoyl]-L-cysteine + H(+) = (R)-4'-phosphopantetheine + CO2 [RHEA:16793]
  (R)-4'-phosphopantothenate + L-cysteine + CTP = N-[(R)-4-phosphopantothenoyl]-L-cysteine + CMP + diphosphate + H(+) [RHEA:19397]
Step 4 of 5: pantetheine-phosphate adenylyltransferase (EC 2.7.7.3). Genes: coaD (FD41_GL001881, A0A0R1VBM8)
  (R)-4'-phosphopantetheine + ATP + H(+) = 3'-dephospho-CoA + diphosphate [RHEA:19801]
Step 5 of 5: dephospho-CoA kinase (EC 2.7.1.24). Genes: coaE (FD41_GL000907, A0A0R1VKD3)
  3'-dephospho-CoA + ATP = ADP + CoA + H(+) [RHEA:18245]
